AMP biosynthesis via de novo pathway in Dialister histaminiformans

Class: Purine metabolism. Proteins placed by automatic annotation (unreviewed entries).

Sub-pathway: AMP from IMP
Step 1 of 2: adenylosuccinate synthase (EC 6.3.4.4). Genes: purA (SAMN02910343_01352, A0A1G5WFI6)
  IMP + L-aspartate + GTP = N(6)-(1,2-dicarboxyethyl)-AMP + GDP + phosphate + 2 H(+) [RHEA:15753]
Step 2 of 2: adenylosuccinate lyase (EC 4.3.2.2). Genes: SAMN02910343_01353 (A0A1G5WGI5)
  N(6)-(1,2-dicarboxyethyl)-AMP = fumarate + AMP [RHEA:16853]
  (2S)-2-[5-amino-1-(5-phospho-beta-D-ribosyl)imidazole-4-carboxamido]succinate = 5-amino-1-(5-phospho-beta-D-ribosyl)imidazole-4-carboxamide + fumarate [RHEA:23920]
